Cobalamin transport and metabolism - Pendulispora rubella
KEGG pathway prue04980
Organism: Pendulispora rubella (Prokaryotes > Bacteria > Myxococcota > Pendulispora)
The steps and any description are KEGG's general ones. This genome's genes are matched to them by orthology.
Class: Organismal Systems > Digestive system

[Interactions and regulation (reference wiring, genes placed by orthology)]
- LVJ94_36050 [MMAB] activates Cob(II)alamin by binding.
- Cobamide coenzyme activates scpA/LVJ94_31650 [MUT].
- Cobamide coenzyme binds meaB.
- meaB binds scpA/LVJ94_31650 [MUT].

[Genes]
- LVJ94_36050: cob(I)yrinic acid a,c-diamide adenosyltransferase [K00798; EC 2.5.1.17]
- meaB (LVJ94_31660): (GenBank) methylmalonyl Co-A mutase-associated GTPase MeaB [K07588; EC 3.6.5.-]
- LVJ94_31650: methylmalonyl-CoA mutase family protein [K01847; EC 5.4.99.2]
- scpA (LVJ94_31655): (GenBank) methylmalonyl-CoA mutase [K01847; EC 5.4.99.2]
- metH (LVJ94_13360): (GenBank) methionine synthase [K00548; EC 2.1.1.13]
